EMBL GEMs Mycobacterium rhodesiae NBB3: Valine, leucine and isoleucine degradation
Organism: Mycobacterium rhodesiae NBB3
5 reactions and 4 genes.
The model file names no subsystems; reactions are grouped by the subsystem or pathway that their identifiers have in BiGG, VMH, KEGG or MetaCyc, so a group may be only a fragment of its pathway.

1. 3-hydroxyacyl-CoA dehydratase (3-hydroxyisobutyryl-CoA) (mitochondria) (ECOAH12), EC 4.2.1.17
   H2O + 2-Methylprop-2-enoyl-CoA => (S)-3-Hydroxyisobutyryl-CoA  (cytosol)

2. 2 Methylprop 2 enoyl CoA  2 Methylbut 2 enoyl CoA (ECOAH9ir), EC 4.2.1.17
   H2O + Trans-2-Methylbut-2-enoyl-CoA <=> (S)-3-Hydroxy-2-methylbutyryl-CoA  (cytosol)
   Genes: WP_014212311.1 or WP_014212939.1

3. 3 hydroxyacyl CoA dehydrogenase  2 Methylacetoacetyl CoA (HACD9), EC 1.1.1.35
   NAD+ + (S)-3-Hydroxy-2-methylbutyryl-CoA <=> H+ + NADH + 2-Methyl-3-acetoacetyl-CoA  (cytosol)

4. 2-Methylacetyl-CoA thiolase (MACCOAT), EC 2.3.1.9
   CoA + 2-Methyl-3-acetoacetyl-CoA => Acetyl-CoA + Propanoyl-CoA  (cytosol)
   Genes: WP_014211785.1 or WP_014214279.1

5. 2-oxoisovalerate dehydrogenase (acylating; 3-methyl-2-oxopentanoate) (OIVD3), EC 1.2.1.25
   (S)-3-Methyl-2-oxopentanoate + CoA + NAD+ => CO2 + NADH + 2-Methylbutanoyl-CoA  (cytosol)

Genes: WP_014212311.1, WP_014212939.1, WP_014211785.1, WP_014214279.1